cholesterol biosynthesis (algae, late side-chain reductase) in Laminaria digitata
Subsystem of phaeogem Laminaria digitata MALE, a genome-scale metabolic model of Laminaria digitata. It holds 5 reactions and 14 genes.

1. cycloeucalenol lyase (cyclopropane-decyclizing) (RXN-11876)
   31-norcycloartenol => 4α,14α-dimethyl-5α-cholesta-8,24-dien-3β-ol  (cytosol)
   Genes: (L_digitata_M_contig12249_2_1 and L_digitata_M_contig31351_2_1) or (L_digitata_M_contig33882_2_1)

2. sterol,NADPH:oxygen oxidoreductase (14-methyl cleaving) (RXN-11881)
   3 dioxygen + 3 a reduced [NADPH-hemoprotein reductase] + 4α,14α-dimethyl-5α-cholesta-8,24-dien-3β-ol => 4 H2O + 3 an oxidized [NADPH-hemoprotein reductase] + H+ + 4α-methyl-5α-cholesta-8,14,24-trien-3β-ol + formate  (cytosol)
   Genes: (L_digitata_M_contig109176_1_1 and L_digitata_M_contig39268_3_1) or (L_digitata_M_contig6126_1_1 and L_digitata_M_contig109176_1_1 and L_digitata_M_contig39268_3_1) or (L_digitata_M_contig6126_1_1)

3. sterol,NADPH:oxygen oxidoreductase (14-methyl cleaving) (RXN-11878)
   4α-methyl-5α-cholesta-8,14,24-trien-3β-ol + NADPH + H+ => 4α-methyl-zymosterol + NADP+  (cytosol)
   Genes: (L_digitata_M_contig13469_1_1) or (L_digitata_M_contig11840_2_2)

4. RXN-11887
   5α-cholesta-7,24-dien-3β-ol + 2 a ferrocytochrome b5 + dioxygen + 2 H+ => 2 H2O + 7-dehydrodesmosterol + 2 a ferricytochrome b5  (cytosol)
   Genes: (L_digitata_M_contig9768_1_1) or (L_digitata_M_contig8225_3_1) or (L_digitata_M_contig137509_1_1) or (L_digitata_M_contig9768_1_1 and L_digitata_M_contig137509_1_1 and L_digitata_M_contig44298_1_1) or (L_digitata_M_contig9768_1_1 and L_digitata_M_contig44298_1_1)

5. RXN66-27
   7-dehydrodesmosterol + NADPH + H+ => desmosterol + NADP+  (cytosol)
   Genes: L_digitata_M_contig36082_1_1 and L_digitata_M_contig89428_1_1